Photosystem I in Candidatus Electrothrix communis

Genome GCA_030644725.1 (Thermodesulfobacteriota); 2 of 17 orthologous groups present.

- Ycf3, Photosystem I assembly protein Ycf3, contains TPR repeats (COG5713): QTN59_04505 (WLE98096.1, 761 aa), QTN59_17475 (WLE96461.1, 411 aa)
- Ycf37, Photosystem I assembly protein Ycf37, contains TPR repeats (COG5714): QTN59_06340 (WLE98452.1, 282 aa), QTN59_15505 (WLE96081.1, 1613 aa)
Not found in this genome: PsaA (COG5701), PsaB (COG5702), PsaC (COG5703), PsaD (COG5704), PsaE (COG5705), PsaF (COG5706), PsaI (COG5707), PsaJ (COG5708), PsaK (COG5709), PsaL (COG5710), PsaM (COG5711), Ycf4 (COG5712), Ycf33 (COG5715), LHCA5 (COG5743), PsaX (COG5745)
